Organism: Jeotgalibacillus alimentarius. Proteins placed by automatic annotation (unreviewed entries).

Member: N-acetylglucosaminyldiphosphoundecaprenol N-acetyl-beta-D-mannosaminyltransferase (EC 2.4.1.187). Genes: KP77_28740 (A0A0C2VKZ0)
  UDP-N-acetyl-alpha-D-mannosamine + N-acetyl-alpha-D-glucosaminyl-di-trans,octa-cis-undecaprenyl diphosphate = N-acetyl-beta-D-mannosaminyl-(1->4)-N-acetyl-alpha-D-glucosaminyl di-trans,octa-cis-undecaprenyl diphosphate + UDP + H(+) [RHEA:16053]

Pathway: teichoic acid biosynthesis (cell wall biogenesis) in Jeotgalibacillus alimentarius.
